# Ptpn14
Organism: Mus musculus (translated from human by orthology)
Modification: dephosphorylation
Protein name: Tyrosine-protein phosphatase non-receptor type 14

Substrates and sites (the sources may list a subunit or partner of the modifying enzyme):
1. Bcar1: Tyr132 [SIGNOR; PMID 22710723]